A pathway in Mus musculus.

How the pathway is wired:
- Linoleic acid is converted to Gamma-linolenic acid (catalysed by Fads2)
- Gamma-linolenic acid is converted to Dihomo-gamma-linolenic acid
- Dihomo-gamma-linolenic acid is converted to Arachidonic acid (catalysed by Fads1)
- Alpha-linolenic acid is converted to Eicosapentaenoic acid (catalysed by Elongase (Fads2, Fads1); dashed line)
- Eicosapentaenoic acid is converted to Arachidonic acid 5-hydroperoxide
- Eicosapentaenoic acid is converted to 12-HPEPE
- Eicosapentaenoic acid is converted to Docosahexaenoic acids (catalysed by Elongase (Fads2); dashed line)
- Arachidonic acid 5-hydroperoxide is converted to 15-HEPE
- 12-HPEPE is converted to 12-HEPE
- 12-HEPE is converted to 15-HEPE
- Arachidonic acid is converted to PGG2 (catalysed by Ptgs2)
- Arachidonic acid is converted to 5-HPETE (catalysed by Alox5)
- Arachidonic acid is converted to 12-HPETE (catalysed by Alox12)
- PGG2 is converted to PGH2
- PGH2 is converted to Prostanoids
- 5-HPETE is converted to LTA4
- LTA4 is converted to 5-HETE
- LTA4 is converted to Leukotrienes
- LTA4 is converted to LXA4 (catalysed by Alox12)
- LTA4 is converted to LXB4 (catalysed by Alox15)
- 5-HETE is converted to 15-HETE
- 12-HPETE is converted to 12-HETE
- 12-HETE is converted to 15-HETE

Members (6): Fads1, Fads2, Ptgs2, Alox5, Alox12, Alox15

Compounds: Arachidonic acid (CHEBI:15843), 12-HETE (CHEBI:19138), Dihomo-gamma-linolenic acid (Wikidata Q415398), 15-HEPE (HMDB0010209), Arachidonic acid 5-hydroperoxide (CHEBI:91268), Gamma-linolenic acid (CHEBI:28661), 12-HPETE (CHEBI:34145), 12-HPEPE (Wikidata Q27148022), Linoleic acid (CHEBI:17351), 12-HEPE (HMDB0010202), 15-HETE (CHEBI:63989), Alpha-linolenic acid (CHEBI:27432), Eicosapentaenoic acid (CHEBI:36006), Docosahexaenoic acids (CHEBI:36005), LXA4 (Wikidata Q27082450), LXB4 (CHEBI:6499), PGH2 (CHEBI:15554), 5-HPETE (CHEBI:91268), PGG2 (CHEBI:27647), 5-HETE (CHEBI:65341), LTA4 (CHEBI:15651)

Pathway name: Metabolism of alpha-linolenic acid
Mus musculus pathway, WikiPathways WP4586
This pathway was inferred from Homo sapiens pathway WP4586.gpml (WP4586_r134732) with a 100.0% conversion rate.
Classified as: alpha-linolenic acid metabolic pathway; eicosanoid metabolic pathway; linoleic acid metabolic pathway

Metabolism of alpha-linolenic acid and linoleic acid to their respective acids. Both of these processes are catalyzed primarily
by FADS1 and FADS2. The conversion of arachidonic acid to prostanoids is catalysed by prostaglandin G/H synthase 2 and the conversion of arachidonic acid to lipoxins is catalysed by different types of lipoxygenases.

Diagram labels: Legend; Metabolite conversion; Catalysis; Conversion mediated by a complex or a group of protiens
References:
- Glen D. Lawrence (2010) The Fats of Life: Essential Fatty Acids in Health and Disease 978-0-8135-4677-3. ISBN 9780813546773